Thiamine biosynthesis in Thalassovita gelatinovora NEB572

Genome GCF_012295595.1 (Alphaproteobacteria); 2 of 11 orthologous groups present.

- ThiE, Thiamine monophosphate synthase (COG0352; EC 2.5.1.3): HFZ77_RS00360 (WP_058264360.1, 206 aa)
- ThiN, Thiamine pyrophosphokinase (COG1564; EC 2.7.6.2): HFZ77_RS05640 (WP_233487471.1, 198 aa)
Not found in this genome: ThiC (COG0422), ThiD (COG0351), ThiS (COG2104), ThiI (COG0301), ThiG (COG2022), ThiH (COG1060), ThiL (COG0611), ThiM (COG2145), ThiR (COG1992)
